A KEGG organism pathway
Organism: Secundilactobacillus paracollinoides (Prokaryotes > Bacteria > Bacilli > Secundilactobacillus)
Derived from the reference map by orthology, which does not show that the pathway is active here.

Reactions
(3S)-3-Hydroxyadipyl-CoA => 3-Oxoadipyl-CoA. (3S)-3-Hydroxyadipyl-CoA + NAD+ <=> 3-Oxoadipyl-CoA + NADH + H+ (R06941, EC 1.1.1.157). Catalysed by 3-hydroxybutyryl-CoA dehydrogenase: AYR62_02050.
Phenylpyruvate <=> L-Phenylalanine. L-Phenylalanine + 2-Oxoglutarate <=> Phenylpyruvate + L-Glutamate (R00694, EC 2.6.1.9). Catalysed by histidinol-phosphate aminotransferase: AYR62_10650.
2-Phenylacetamide => Phenylacetic acid. 2-Phenylacetamide + H2O <=> Phenylacetic acid + Ammonia (R02540, EC 3.5.1.4). Catalysed by amidase: AYR62_04495.
Phenylethyl alcohol <=> Phenylacetaldehyde. Phenylethyl alcohol + NAD+ <=> Phenylacetaldehyde + NADH + H+ (R02611, EC 1.1.1.90). Catalysed by aryl-alcohol dehydrogenase: AYR62_03650, AYR62_05330.

This pathway is Phenylalanine metabolism - Secundilactobacillus paracollinoides.
KEGG pathway lpd00360
Class: Metabolism > Amino acid metabolism
